IMP biosynthesis via de novo pathway in Chaetops frenatus

Class: Purine metabolism. Proteins placed by automatic annotation (unreviewed entries).

Sub-pathway: 5-amino-1-(5-phospho-D-ribosyl)imidazole from N(2)-formyl-N(1)-(5-phospho-D-ribosyl)glycinamide
Step 2 of 2: phosphoribosylformylglycinamidine cyclo-ligase (EC 6.3.3.1); phosphoribosylamine--glycine ligase (EC 6.3.4.13); phosphoribosylglycinamide formyltransferase 1 (EC 2.1.2.2). Genes: Gart_1 (CHAFRE_R05011, A0A7L3E726)
  2-formamido-N(1)-(5-O-phospho-beta-D-ribosyl)acetamidine + ATP = 5-amino-1-(5-phospho-beta-D-ribosyl)imidazole + ADP + phosphate + H(+) [RHEA:23032]
  5-phospho-beta-D-ribosylamine + glycine + ATP = N(1)-(5-phospho-beta-D-ribosyl)glycinamide + ADP + phosphate + H(+) [RHEA:17453]
  N(1)-(5-phospho-beta-D-ribosyl)glycinamide + (6R)-10-formyltetrahydrofolate = N(2)-formyl-N(1)-(5-phospho-beta-D-ribosyl)glycinamide + (6S)-5,6,7,8-tetrahydrofolate + H(+) [RHEA:15053]

Sub-pathway: IMP from 5-formamido-1-(5-phospho-D-ribosyl)imidazole-4-carboxamide
Step 1 of 1: IMP cyclohydrolase (EC 3.5.4.10); phosphoribosylaminoimidazolecarboxamide formyltransferase (EC 2.1.2.3). Genes: Atic (CHAFRE_R01870, A0A7L3ETG5)
  IMP + H2O = 5-formamido-1-(5-phospho-D-ribosyl)imidazole-4-carboxamide [RHEA:18445]
  (6R)-10-formyltetrahydrofolate + 5-amino-1-(5-phospho-beta-D-ribosyl)imidazole-4-carboxamide = 5-formamido-1-(5-phospho-D-ribosyl)imidazole-4-carboxamide + (6S)-5,6,7,8-tetrahydrofolate [RHEA:22192]
  10-formyldihydrofolate + 5-amino-1-(5-phospho-beta-D-ribosyl)imidazole-4-carboxamide = 5-formamido-1-(5-phospho-D-ribosyl)imidazole-4-carboxamide + 7,8-dihydrofolate [RHEA:59144]

Sub-pathway: N(1)-(5-phospho-D-ribosyl)glycinamide from 5-phospho-alpha-D-ribose 1-diphosphate
Step 1 of 2: amidophosphoribosyltransferase (EC 2.4.2.14). Genes: Ppat (CHAFRE_R10626, A0A7L3E1L7)
  5-phospho-beta-D-ribosylamine + L-glutamate + diphosphate = 5-phospho-alpha-D-ribose 1-diphosphate + L-glutamine + H2O [RHEA:14905]

Not placed at a step:
Other members. Genes: Airc (CHAFRE_R00700, A0A7L3DZ56), Gart_0 (CHAFRE_R02225, A0A7L3E3A8)
